5-methoxycarbonylmethyl-2-thiouridine-tRNA biosynthesis in Lachancea thermotolerans CBS 6340

Class: tRNA modification. Proteins placed by automatic annotation (unreviewed entries).

Member: tRNA carboxymethyluridine synthase (EC 2.3.1.311). Genes: KLTH0E13068g (C5DIJ7)
  uridine(34) in tRNA + acetyl-CoA + S-adenosyl-L-methionine + H2O = 5-(carboxymethyl)uridine(34) in tRNA + 5'-deoxyadenosine + L-methionine + CoA + 2 H(+) [RHEA:61020]
Other members. Genes: KLTH0B01628g (C5DCB2), NCS2 (KLTH0B05126g, C5DCR1), KLTH0B08822g (C5DD71), KLTH0B09548g (C5DDA3), KLTH0D14146g (C5DFD1), KLTH0E13442g (C5DIL4), UBA4 (KLTH0F16346g, C5DJG9), URM1 (KLTH0F12716g, C5DLF4), NCS6 (KLTH0G01694g, C5DLL7)
